Phospholipid metabolism in Micromonospora lupini str. Lupac 08

Class: Lipid metabolism. Proteins placed by automatic annotation (unreviewed entries).

Member: phosphate acyltransferase (EC 2.3.1.274). Genes: plsX (MILUP08_41444, I0KY83)
  a fatty acyl-[ACP] + phosphate = an acyl phosphate + holo-[ACP] [RHEA:42292]
Other members. Genes: pgsA (MILUP08_41592, I0KYN1)
